Organism: Streptomyces tsukubensis. Proteins placed by automatic annotation (unreviewed entries).

Member: 3-hydroxyacyl-CoA dehydrogenase (EC 1.1.1.35). Genes: B1H18_11890 (A0A1V4A9Y1), B1H18_06860 (A0A1V4ADZ9)
  a (3S)-3-hydroxyacyl-CoA + NAD(+) = a 3-oxoacyl-CoA + NADH + H(+) [RHEA:22432]

Pathway: fatty acid beta-oxidation (lipid metabolism) in Streptomyces tsukubensis.
